EMBL GEMs Caloramator quimbayensis USBA 833: Anaplerotic Reactions
Organism: Caloramator quimbayensis USBA 833
5 reactions and 5 genes.
The model file names no subsystems; reactions are grouped by the subsystem or pathway that their identifiers have in BiGG, VMH, KEGG or MetaCyc, so a group may be only a fragment of its pathway.

1. Malic enzyme (NAD) (ME1), EC 1.1.1.39
   L-Malate + Nicotinamide adenine dinucleotide => CO2 + Nicotinamide adenine dinucleotide - reduced + Pyruvate  (cytosol)
   Genes: WP_078697118.1

2. Malic enzyme (NADP) (ME2), EC 1.1.1.40
   L-Malate + Nicotinamide adenine dinucleotide phosphate => CO2 + Nicotinamide adenine dinucleotide phosphate - reduced + Pyruvate  (cytosol)
   Genes: WP_078696662.1 or WP_078697118.1

3. Inorganic diphosphatase (PPA), EC 3.6.1.1
   H2O + Diphosphate => H+ + 2 Phosphate  (cytosol)
   Genes: WP_078695868.1 or WP_078695878.1

4. Inorganic triphosphatase (PPA2), EC 3.6.1.25
   H2O + Inorganic triphosphate => H+ + Phosphate + Diphosphate  (cytosol)
   Genes: WP_078695868.1

5. Phosphoenolpyruvate carboxykinase (PPCK), EC 4.1.1.49
   ATP + Oxaloacetate => ADP + CO2 + Phosphoenolpyruvate  (cytosol)
   Genes: WP_078695972.1

Genes: WP_078697118.1, WP_078696662.1, WP_078695868.1, WP_078695878.1, WP_078695972.1